S-adenosyl-L-methionine biosynthesis in Bifidobacterium catulorum

Class: Amino-acid biosynthesis. Proteins placed by automatic annotation (unreviewed entries).

Sub-pathway: S-adenosyl-L-methionine from L-methionine
Step 1 of 1: methionine adenosyltransferase (EC 2.5.1.6). Genes: metK (DF200_09330, A0A2U2MQJ2)
  L-methionine + ATP + H2O = S-adenosyl-L-methionine + phosphate + diphosphate [RHEA:21080]
